A KEGG organism pathway
Organism: Candidatus Nitrosotenuis cloacae (Prokaryotes > Archaea > Nitrososphaerota > Nitrosotenuis)
Genes are placed on KEGG's reference pathway by orthology. The organism may not use every step.

Genes
* SU86_007880: UDP-N-acetylglucosamine-1-phosphate transferase [K02851; EC 2.7.8.33, 2.7.8.35]

Name of this pathway: O-Antigen repeat unit biosynthesis - Candidatus Nitrosotenuis cloacae
KEGG pathway tah00542
Class: Metabolism > Glycan biosynthesis and metabolism

O-antigen is a repetitive glycan polymer synthesized as the most variable part in the lipopolysaccharide (LPS) biosynthesis (map00541). Structural diversity of O-antigen repeat units results from genetic diversity as summarized here for completely sequenced Escherichia coli genomes, many of which are for pathogenic strains.
